S-adenosylmethioninamine biosynthesis in Desulforamulus putei DSM 12395

Class: Amine and polyamine biosynthesis. Proteins placed by automatic annotation (unreviewed entries).

Sub-pathway: S-adenosylmethioninamine from S-adenosyl-L-methionine
Step 1 of 1: adenosylmethionine decarboxylase (EC 4.1.1.50). Genes: speH (SAMN02745133_01262, A0A1M4WV34)
  S-adenosyl-L-methionine + H(+) = S-adenosyl 3-(methylsulfanyl)propylamine + CO2 [RHEA:15981]
